Alloclostridium_intestinigallinarum_corn_gapFilled_adapted (ParkinsonLab/Chicken_microbiome): L-alanine biosynthesis I
Organism: Candidatus Alloclostridium intestinigallinarum
3 reactions and 1 gene.

reaction | equation | compartment | EC | gene rule | PMID
L-Leucine:2-oxoglutarate aminotransferase | 2-Oxoglutarate + L-Leucine <-> L-Glutamate + 4MOP | cytosol | 2.6.1.42 | k141_1289_1111_89 | -
L-Valine:2-oxoglutarate aminotransferase | 2-Oxoglutarate + L-Valine <-> L-Glutamate + 3-Methyl-2-oxobutanoate | cytosol | 2.6.1.42 | k141_1289_1111_89 | -
L-Isoleucine:2-oxoglutarate aminotransferase | 2-Oxoglutarate + L-Isoleucine <-> L-Glutamate + 3MOP | cytosol | 2.6.1.42 | k141_1289_1111_89 | -